GDP-L-fucose biosynthesis via de novo pathway in Hymenobacter daecheongensis DSM 21074

Class: Nucleotide-sugar biosynthesis. Proteins placed by automatic annotation (unreviewed entries).

Sub-pathway: GDP-L-fucose from GDP-alpha-D-mannose
Step 2 of 2: GDP-L-fucose synthase (EC 1.1.1.271). Genes: fcl (SAMN02745146_3468, A0A1M6KKD8)
  GDP-beta-L-fucose + NADP(+) = GDP-4-dehydro-alpha-D-rhamnose + NADPH + H(+) [RHEA:18885]
